Tetrahydrofolate interconversion in Pseudomonas nabeulensis

Class: One-carbon metabolism. Proteins placed by automatic annotation (unreviewed entries).

Member: glycine hydroxymethyltransferase (EC 2.1.2.1). Genes: glyA (DYL61_10720, A0A4Z0B6F3), glyA (DYL61_01810, A0A4Z0BAX1)
  (6R)-5,10-methylene-5,6,7,8-tetrahydrofolate + glycine + H2O = (6S)-5,6,7,8-tetrahydrofolate + L-serine [RHEA:15481]
Member: methylenetetrahydrofolate reductase (NADH) (EC 1.5.1.54); methylenetetrahydrofolate reductase [NAD(P)H] (EC 1.5.1.20). Genes: metF (DYL61_02205, A0A4Z0BCI6)
  (6S)-5-methyl-5,6,7,8-tetrahydrofolate + NAD(+) = (6R)-5,10-methylene-5,6,7,8-tetrahydrofolate + NADH + H(+) [RHEA:19821]
Member: methylenetetrahydrofolate dehydrogenase (NADP(+)) (EC 1.5.1.5); methenyltetrahydrofolate cyclohydrolase (EC 3.5.4.9). Genes: folD (DYL61_03030, A0A4Z0BA95)
  (6R)-5,10-methylene-5,6,7,8-tetrahydrofolate + NADP(+) = (6R)-5,10-methenyltetrahydrofolate + NADPH [RHEA:22812]
  (6R)-5,10-methenyltetrahydrofolate + H2O = (6R)-10-formyltetrahydrofolate + H(+) [RHEA:23700]
Member: methenyltetrahydrofolate cyclohydrolase (EC 3.5.4.9); methylenetetrahydrofolate dehydrogenase (NADP(+)) (EC 1.5.1.5). Genes: folD (DYL61_12730, A0A4Z0B3R6)
  (6R)-5,10-methenyltetrahydrofolate + H2O = (6R)-10-formyltetrahydrofolate + H(+) [RHEA:23700]
  (6R)-5,10-methylene-5,6,7,8-tetrahydrofolate + NADP(+) = (6R)-5,10-methenyltetrahydrofolate + NADPH [RHEA:22812]
